Carbohydrate-active enzymes of one genome, by CAZy family (locus or protein name [GenBank protein]).
Glycoside Hydrolases (GH) in 1 proteins; GlycosylTransferases (GT) in 20 proteins; Carbohydrate Esterases (CE) in 1 proteins; Carbohydrate-Binding Modules (CBM) in 1 proteins

GH25
  AAY81_08650 [ANE23550.1]
GT2
  AAY81_02940 [ANE22263.1]
  AAY81_08575 [ANE23153.1]
  AAY81_01325 [ANE22024.1]
  AAY81_06425 [ANE22817.1]
  AAY81_01735 [ANE22084.1]
  AAY81_07285 [ANE23518.1]
  AAY81_04455 [ANE22498.1]
  AAY81_01350 [ANE22027.1]
  AAY81_03575 [ANE22364.1]
  AAY81_01365 [ANE22029.1]
  AAY81_04335 [ANE22480.1]
  AAY81_03600 [ANE22368.1]
  AAY81_05225 [ANE22624.1]
GT4
  AAY81_02560 [ANE22209.1]
  AAY81_08750 [ANE23554.1]
GT28
  AAY81_06950 [ANE22900.1]
GT119
  AAY81_06505 [ANE23498.1]
  AAY81_06955 [ANE23509.1]
  AAY81_08065 [ANE23070.1]
GTnc
  AAY81_01300 [ANE22020.1]
CE4
  AAY81_02780 [ANE23440.1]
CBM13
  AAY81_03925 [ANE22412.1]

Name of this entry: Denitrobacterium detoxificans NPOH1.